AGORA2 Desmospora sp 8437: Vitamin B12 metabolism
Organism: Desmospora sp 8437
16 reactions and 8 genes.

1. adenosylcobyric acid synthase (glutamine-hydrolysing) (ADCYRS), EC 6.3.5.10
   Adenosyl cobyrinate diamide + 4 ATP + 4 L-glutamine + 4 H2O -> adenosyl-cobyric acid + 4 ADP + 4 L-glutamate + 4 H+ + 4 phosphate  (cytosol)
   Genes: HMPREF9374_RS17145
   MetaNetX MNXR81554

2. adenosylcobinamide amidohydrolase (ADCOBASr), EC 3.5.1.90
   adenosyl-cobyric acid + 1-Aminopropan-2-ol <-> Adenosyl cobinamide + H2O  (cytosol)
   Genes: HMPREF9374_RS14880
   MetaNetX MNXR81558

3. Adenosyl cobinamide kinase (ADOCBIK), EC 2.7.1.156
   Adenosyl cobinamide + ATP -> Adenosyl cobinamide phosphate + ADP + H+  (cytosol)
   MetaNetX MNXR81559

4. Adenosyl cobinamide phosphate guanyltransferase (ACBIPGT), EC 2.7.1.156
   Adenosyl cobinamide phosphate + GTP + H+ -> Adenosine-GDP-cobinamide + Diphosphate  (cytosol)
   MetaNetX MNXR356

5. Adenosylcobalamin 5-phosphate synthase (ADOCBLS), EC 3.1.3.73
   Adenosine-GDP-cobinamide + N1-(alpha-D-ribosyl)-5,6-dimethylbenzimidazole -> Adenosylcobalamin + GMP + H+  (cytosol)
   Genes: HMPREF9374_RS14870
   MetaNetX MNXR81563

6. Cobinamide adenyltransferase (CBIAT), EC 2.5.1.17
   ATP + Cobinamide + H+ <-> Adenosyl cobinamide + triphosphate(5-)  (cytosol)
   MetaNetX MNXR81868

7. adenosylcobinamide-phosphate synthase (ADCPS1), EC 6.3.1.10
   adenosyl-cobyric acid + 1-Aminopropan-2-ol + ATP -> Adenosyl cobinamide + ADP + H+ + phosphate  (cytosol)
   Genes: HMPREF9374_RS14885
   MetaNetX MNXR81553

8. adenosylcobinamide-phosphate synthase (ADCPS2), EC 6.3.1.10
   adenosyl-cobyric acid + D-1-Aminopropan-2-ol O-phosphate + ATP -> Adenosyl cobinamide phosphate + ADP + H+ + phosphate  (cytosol)
   Genes: HMPREF9374_RS14885
   MetaNetX MNXR469

9. Oxygen Independent coproporphyrinogen-III oxidase (CPPPGO2), EC 1.3.99.22
   2 S-Adenosyl-L-methionine + Coproporphyrinogen III -> 2 CO2 + 2 5-Deoxyadenosine + 2 L-methionine + Protoporphyrinogen IX  (cytosol)
   Genes: HMPREF9374_RS07260
   MetaNetX MNXR1273

10. alpha-ribazole 5-phosphate phosphatase (RZ5PP), EC 3.1.3.-
   N1-(5-Phospho-alpha-D-ribosyl)-5,6-dimethylbenzimidazole + H2O -> phosphate + N1-(alpha-D-ribosyl)-5,6-dimethylbenzimidazole  (cytosol)
   MetaNetX MNXR4671

11. threonine-phosphate decarboxylase (THRPD), EC 4.1.1.81
   H+ + L-Threonine O-3-phosphate -> D-1-Aminopropan-2-ol O-phosphate + CO2  (cytosol)
   Genes: HMPREF9374_RS14860
   MetaNetX MNXR5061

12. S adenosyl L methionine uroporphyrinogen III C methyltransferase (UPP3MT3)
   S-Adenosyl-L-methionine + Uroporphyrinogen III <-> S-Adenosyl-L-homocysteine + H+ + Precorrin 1  (cytosol)
   Genes: HMPREF9374_RS00440
   MetaNetX MNXR5475

13. S adenosyl L methionine precorrin 1 C methyltransferase (P1CM)
   S-Adenosyl-L-methionine + Precorrin 1 <-> S-Adenosyl-L-homocysteine + dihydrosirohydrochlorin  (cytosol)
   Genes: HMPREF9374_RS00440
   MetaNetX MNXR6043

14. sirohydrochlorin dehydrogenase (NAD) (SHCHD2), EC 1.3.1.76, 2.1.1.107
   dihydrosirohydrochlorin + NAD+ -> H+ + NADH + sirohydrochlorin  (cytosol)
   MetaNetX MNXR69898

15. sirohydrochlorin cobaltochelatase, irreversible (SHCHCC2), EC 4.99.1.3
   Co2+ + sirohydrochlorin -> cobalt-precorrin 2 + H+  (cytosol)
   Genes: HMPREF9374_RS17210
   MetaNetX MNXR85382

16. sirohydrochlorin ferrochelatase (SHCHF), EC 2.1.1.107, 1.3.1.76, 4.99.1.4
   Fe2+ + sirohydrochlorin -> 3 H+ + Siroheme  (cytosol)
   MetaNetX MNXR69900